A KEGG organism pathway
Organism: Argentina anserina (silverweed cinquefoil) (Eukaryotes > Plants > Eudicots > Rose family)
The steps and any description are KEGG's general ones. This genome's genes are matched to them by orthology.
Only part of this genome's gene assignments is listed here.

[Reaction sequence 1 (genes listed for only part of it)]
Step 1: Pyruvate => (R)-2-Methylmalate. Reaction R07399.
Step 2: (R)-2-Methylmalate <=> 2-Methylmaleate. (R)-2-Methylmalate <=> 2-Methylmaleate + H2O (R03896, EC 4.2.1.35). Catalysed by 3-isopropylmalate/(R)-2-methylmalate dehydratase large subunit: 126792721; 3-isopropylmalate/(R)-2-methylmalate dehydratase small subunit: 126793682.
Step 3: 2-Methylmaleate <=> D-erythro-3-Methylmalate. 2-Methylmaleate + H2O <=> D-erythro-3-Methylmalate (R03898, EC 4.2.1.35). Catalysed by 3-isopropylmalate/(R)-2-methylmalate dehydratase large subunit: 126792721; 3-isopropylmalate/(R)-2-methylmalate dehydratase small subunit: 126793682.
Step 4: D-erythro-3-Methylmalate <=> 2-Oxobutanoate. 2-Oxobutanoate + CO2 + NADH + H+ <=> D-erythro-3-Methylmalate + NAD+ (R00994, EC 1.1.1.85). Catalysed by 3-isopropylmalate dehydrogenase: 126784709.

[Further reactions]
  Pyruvate => (S)-2-Acetolactate. (S)-2-Acetolactate + CO2 <=> 2 Pyruvate (R00226, EC 2.2.1.6). Catalysed by acetolactate synthase I/II/III large subunit: 126793269; acetolactate synthase I/III small subunit: 126786363.

This pathway is C5-Branched dibasic acid metabolism - Argentina anserina (silverweed cinquefoil).
KEGG pathway aans00660
Class: Metabolism > Carbohydrate metabolism
